A KEGG organism pathway
Organism: Phoenix dactylifera (date palm) (Eukaryotes > Plants > Monocots > Palm family)
The steps and any description are KEGG's general ones. This genome's genes are matched to them by orthology.

[Genes]
  103716749: transcription initiation factor IIA subunit 1-like isoform X1 [K03122]
  103715675: transcription initiation factor IIA subunit 1-like [K03122]
  103702400: transcription initiation factor IIA subunit 2-like [K03123]
  103712745: transcription initiation factor IIA subunit 2 isoform X2 [K03123]
  103706134: transcription initiation factor IIB [K03124]
  103706351: transcription initiation factor IIB-like [K03124]
  103703995: transcription initiation factor IIB [K03124]
  103714914: plant-specific TFIIB-related protein 1-like [K03124]
  103714059: transcription initiation factor IIB-like [K03124]
  103723524: plant-specific TFIIB-related protein 1-like [K03124]
  120107539: transcription initiation factor IIB-like [K03124]
  103716580: TATA-box-binding protein 2-like isoform X1 [K03120]
  103712554: TATA-box-binding protein-like [K03120]
  TBP2 (103718362): TATA-box-binding protein [K03120]
  HAF01 (103718979): LOW QUALITY PROTEIN: transcription initiation factor TFIID subunit 1 [K03125; EC 2.3.1.48, 2.7.11.1]
  TAF2 (103715046): transcription initiation factor TFIID subunit 2 [K03128]
  120108973: transcription initiation factor TFIID subunit 2 [K03128]
  103721202: transcription initiation factor TFIID subunit 7-like isoform X1 [K03132]
  103716825: transcription initiation factor TFIID subunit 7-like [K03132]
  103718219: transcription initiation factor TFIID subunit 8 [K14649]
  103722085: transcription initiation factor TFIID subunit 8-like [K14649]
  103695623: transcription initiation factor TFIID subunit 8-like [K14649]
  TAFII15 (103702412): transcription initiation factor TFIID subunit 10 isoform X4 [K03134]
  TAF5 (103707790): transcription initiation factor TFIID subunit 5 isoform X1 [K03130]
  103705274: transcription initiation factor TFIID subunit 4b-like isoform X1 [K03129]
  103700906: transcription initiation factor TFIID subunit 4b-like [K03129]
  103719789: transcription initiation factor TFIID subunit 4b-like [K03129]
  103697462: transcription initiation factor TFIID subunit 12b-like isoform X1 [K03126]
  103704133: transcription initiation factor TFIID subunit 12b isoform X1 [K03126]
  103720564: transcription initiation factor TFIID subunit 12 isoform X1 [K03126]
  TAFII59 (103713576): transcription initiation factor TFIID subunit 6 [K03131]
  TAFII21 (103702003): transcription initiation factor TFIID subunit 9 [K03133]
  TAF11 (103709515): transcription initiation factor TFIID subunit 11 [K03135]
  TAF13 (103712671): transcription initiation factor TFIID subunit 13 [K03127]
  103697620: transcription initiation factor IIE subunit alpha [K03136]
  103712778: transcription initiation factor IIE subunit beta [K03137]
  RAP74 (103722388): transcription initiation factor IIF subunit alpha [K03138]
  103708197: transcription initiation factor IIF subunit beta-like [K03139; EC 5.6.2.-]
  103702804: transcription initiation factor IIF subunit beta-like [K03139; EC 5.6.2.-]
  103714649: general transcription and DNA repair factor IIH subunit TFB1-1-like isoform X1 [K03141]
  103707094: general transcription and DNA repair factor IIH subunit TFB1-1-like isoform X1 [K03141]
  103702884: general transcription factor IIH subunit 2 [K03142]
  103697841: general transcription factor IIH subunit 2-like isoform X1 [K03142]
  120107313: general transcription factor IIH subunit 2-like [K03142]
  103716019: general transcription and DNA repair factor IIH subunit TFB4 isoform X1 [K03143]
  103698213: general transcription and DNA repair factor IIH subunit TFB2 isoform X1 [K03144]
  103706419: general transcription and DNA repair factor IIH helicase subunit XPB1 [K10843; EC 5.6.2.4]
  UVH6 (103718149): general transcription and DNA repair factor IIH helicase subunit XPD [K10844; EC 5.6.2.3]
  103708234: general transcription and DNA repair factor IIH subunit TFB5 [K10845]
  103712337: cyclin-dependent kinase D-1-like [K02202; EC 2.7.11.22, 2.7.11.23]
  103716008: uncharacterized protein LOC103716008 [K10842]
  103722757: uncharacterized protein LOC103722757 isoform X1 [K10842]
  120109312: uncharacterized protein LOC120109312 [K10842]
  CYCH;1 (103722997): cyclin-H1-1 isoform X1 [K06634]

The pathway described above: Basal transcription factors - Phoenix dactylifera (date palm)
KEGG pathway pda03022
Class: Genetic Information Processing > Transcription
